Organism: Marinobacter vulgaris. Proteins placed by automatic annotation (unreviewed entries).

Sub-pathway: menaquinol from 1,4-dihydroxy-2-naphthoate
Step 2 of 2: demethylmenaquinone methyltransferase (EC 2.1.1.163); 2-methoxy-6-polyprenyl-1,4-benzoquinol methylase (EC 2.1.1.201). Genes: ubiE (DIT71_01570, A0A2V3ZR78)
  a 2-demethylmenaquinol + S-adenosyl-L-methionine = a menaquinol + S-adenosyl-L-homocysteine + H(+) [RHEA:42640]
  a 2-methoxy-6-(all-trans-polyprenyl)benzene-1,4-diol + S-adenosyl-L-methionine = a 5-methoxy-2-methyl-3-(all-trans-polyprenyl)benzene-1,4-diol + S-adenosyl-L-homocysteine + H(+) [RHEA:28286]

Not placed at a step:
Other members. Genes: DIT71_06065 (A0A2V3ZP35)

Pathway: menaquinone biosynthesis (quinol/quinone metabolism) in Marinobacter vulgaris.
